KBase model GCF_000591055.1: Riboflavin metabolism
Organism: Natronomonas moolapensis 8.8.11
9 reactions and 4 genes.
The model file names no subsystems; reactions are grouped by the subsystem or pathway that their identifiers have in BiGG, VMH, KEGG or MetaCyc, so a group may be only a fragment of its pathway.

- D-Ribulose5-phosphate → Formate + H+ + 3-4-dihydroxy-2-butanone4-phosphate in the cytosol. D-ribulose 5-phosphate formate-lyase (L-3,4-dihydroxybutan-2-one 4-phosphate-forming) (EC 4.1.99.12), encoded by ribB. KEGG R07281.
- 4--1-D-Ribitylamino-5-aminouracil + 3-4-dihydroxy-2-butanone4-phosphate ⇌ 2 H2O + Phosphate + H+ + 6-7-Dimethyl-8--1-D-ribityllumazine in the cytosol. 5-amino-6-(D-ribitylamino)uracil butanedionetransferase (EC 2.5.1.78), encoded by ribH. KEGG R04457.
- H+ + 2 6-7-Dimethyl-8--1-D-ribityllumazine → Riboflavin + 4--1-D-Ribitylamino-5-aminouracil in the cytosol. 6,7-Dimethyl-8-(1-D-ribityl)lumazine:6,7-dimethyl-8-(1-D-ribityl)lumazine 2,3-butanediyltransferase (EC 2.5.1.9), encoded by NMLP_RS00895. KEGG R00066.
- ATP + Riboflavin → ADP + FMN + H+ in the cytosol. ATP:riboflavin 5'-phosphotransferase (EC 2.7.1.26), no gene assigned. KEGG R00549.
- ATP + FMN → PPi + FAD in the cytosol. ATP:FMN adenylyltransferase (EC 2.7.7.2), no gene assigned. KEGG R00161.
- NADP + 5-Amino-6--5-phosphoribitylaminouracil ⇌ NADPH + H+ + 5-Amino-6--5-phosphoribosylaminouracil in the cytosol. 5-amino-6-(5-phosphoribitylamino)uracil:NADP+ 1'-oxidoreductase (EC 1.1.1.193), encoded by NMLP_RS05780. KEGG R03458.
- 3 H2O + GTP → PPi + Formate + 3 H+ + 2,5-Diamino-6-(5'-phosphoribosylamino)-4-pyrimidineone in the cytosol. GTP 7,8-8,9-dihydrolase (diphosphate-forming) (EC 3.5.4.25), no gene assigned. KEGG R00425.
- H2O + H+ + 2,5-Diamino-6-(5'-phosphoribosylamino)-4-pyrimidineone → NH3 + 5-Amino-6--5-phosphoribosylaminouracil in the cytosol. 2,5-Diamino-6-hydroxy-4-(5-phosphoribosylamino)-pyrimidine 2-aminohydrolase (EC 3.5.4.26), encoded by NMLP_RS05780. KEGG R03459.
- H2O + 5-Amino-6--5-phosphoribitylaminouracil → Phosphate + 4--1-D-Ribitylamino-5-aminouracil in the cytosol. pyrimidine phosphatase (EC 3.1.3.-, 3.1.3.104), no gene assigned. KEGG R07280.

Genes: ribB, ribH, NMLP_RS00895, NMLP_RS05780